RNA processing > messenger ribonucleoparticle (mRNP) export > TREX/THO mRNP trafficking complex > mRNA export adaptor activities
Durio zibethinus, MapMan bin assignment (PLAZA 5.0)

Identifier: 16.10.1.2
Parent bin: RNA processing > messenger ribonucleoparticle (mRNP) export > TREX/THO mRNP trafficking complex
Child terms with annotated genes: RNA processing > messenger ribonucleoparticle (mRNP) export > TREX/THO mRNP trafficking complex > mRNA export adaptor activities > mRNA-binding adaptor (ALY/Tho4) (5); RNA processing > messenger ribonucleoparticle (mRNP) export > TREX/THO mRNP trafficking complex > mRNA export adaptor activities > UAP56-associated factor (UIEF) (3)

RNA processing > messenger ribonucleoparticle (mRNP) export > TREX/THO mRNP trafficking complex > mRNA export adaptor activities > mRNA-binding adaptor (ALY/Tho4) (5):
Duzib106G1891 Duzib187G1750 Duzib150G1022 Duzib168G0023 Duzib268G1557

RNA processing > messenger ribonucleoparticle (mRNP) export > TREX/THO mRNP trafficking complex > mRNA export adaptor activities > UAP56-associated factor (UIEF) (3):
Duzib084G1297, Duzib068G0330, Duzib205G0660
